Pantothenate/CoA biosynthesis in Dehalobacterium formicoaceticum DMC

Genome GCF_002224645.1 (Clostridia); 6 of 13 orthologous groups present.

- PanB, Ketopantoate hydroxymethyltransferase (COG0413; EC 2.1.2.11): CEQ75_RS10170 (WP_089610349.1, 277 aa)
  (6R)-5,10-methylene-5,6,7,8-tetrahydrofolate + 3-methyl-2-oxobutanoate + H2O = 2-dehydropantoate + (6S)-5,6,7,8-tetrahydrofolate
- PanD, Aspartate 1-decarboxylase (COG0853; EC 4.1.1.11): CEQ75_RS10180 (WP_089610353.1, 127 aa)
  L-aspartate + H(+) = beta-alanine + CO2
- PanC, Pantothenate synthetase (pantoate--beta-alanine ligase, AMP-forming) (COG0414; EC 6.3.2.1): CEQ75_RS10175 (WP_089610351.1, 287 aa)
  (R)-pantoate + beta-alanine + ATP = (R)-pantothenate + AMP + diphosphate + H(+)
- CoaBC, Phosphopantothenoylcysteine synthetase (COG0452; EC 4.1.1.36;EC 6.3.2.5): CEQ75_RS09135 (WP_089610057.1, 397 aa)
  N-[(R)-4-phosphopantothenoyl]-L-cysteine + H(+) = (R)-4'-phosphopantetheine + CO2; (R)-4'-phosphopantothenate + L-cysteine + CTP = N-[(R)-4-phosphopantothenoyl]-L-cysteine + CMP + diphosphate + H(+)
- CoaD, Phosphopantetheine adenylyltransferase (COG0669; EC 2.7.7.3): CEQ75_RS15970 (WP_089612078.1, 163 aa)
  (R)-4'-phosphopantetheine + ATP + H(+) = 3'-dephospho-CoA + diphosphate
- CoaE, Dephospho-CoA kinase (COG0237; EC 2.7.1.24): CEQ75_RS14355 (WP_276327711.1, 200 aa)
  3'-dephospho-CoA + ATP = ADP + CoA + H(+)
Not found in this genome: PanE (COG1893), GadA (COG0076), aPPS (COG1701), CoaA (COG1072), PanK (COG5146), PoK (COG1829), CAB4 (COG1019)
